Organism: Saccharibacillus brassicae ATSA2, genome GCF_006542275.1 (Bacilli); 23 of 26 orthologous groups of one pathway present.

- AlaS, Alanyl-tRNA synthetase (COG0013; EC 6.1.1.7): FFV09_RS03715 (WP_141446433.1, 879 aa)
  tRNA(Ala) + L-alanine + ATP = L-alanyl-tRNA(Ala) + AMP + diphosphate
- AsnS, Aspartyl/asparaginyl-tRNA synthetase (COG0017; EC 6.1.1.22): FFV09_RS00545 (WP_141445862.1, 431 aa)
  tRNA(Asn) + L-asparagine + ATP = L-asparaginyl-tRNA(Asn) + AMP + diphosphate + H(+)
- ArgS, Arginyl-tRNA synthetase (COG0018; EC 6.1.1.19): FFV09_RS11105 (WP_141447893.1, 559 aa), FFV09_RS19990 (WP_141449473.1, 580 aa)
  tRNA(Arg) + L-arginine + ATP = L-arginyl-tRNA(Arg) + AMP + diphosphate
- AspS, Aspartyl-tRNA synthetase (COG0173; EC 6.1.1.12): FFV09_RS03765 (WP_141450319.1, 599 aa)
  tRNA(Asp) + L-aspartate + ATP = L-aspartyl-tRNA(Asp) + AMP + diphosphate
- CysS, Cysteinyl-tRNA synthetase (COG0215; EC 6.1.1.16): FFV09_RS07805 (WP_141447306.1, 467 aa)
  tRNA(Cys) + L-cysteine + ATP = L-cysteinyl-tRNA(Cys) + AMP + diphosphate
- GatA, Asp-tRNAAsn/Glu-tRNAGln amidotransferase A subunit or related amidase (COG0154; EC 6.3.5.7): FFV09_RS05990 (WP_246098489.1, 652 aa), FFV09_RS06960 (WP_141447174.1, 485 aa), FFV09_RS09070 (WP_141447535.1, 499 aa), FFV09_RS11630 (WP_141447974.1, 581 aa), FFV09_RS23315 (WP_141450122.1, 424 aa)
  L-glutamyl-tRNA(Gln) + L-glutamine + ATP + H2O = L-glutaminyl-tRNA(Gln) + L-glutamate + ADP + phosphate + H(+)
- GatB, Asp-tRNAAsn/Glu-tRNAGln amidotransferase B subunit (COG0064): FFV09_RS06955 (WP_141447173.1, 478 aa)
- GatC, Asp-tRNAAsn/Glu-tRNAGln amidotransferase C subunit (COG0721): FFV09_RS06965 (WP_141447175.1, 95 aa)
- GlyS, Glycyl-tRNA synthetase beta subunit (COG0751; EC 6.1.1.14): FFV09_RS02955 (WP_141446300.1, 694 aa)
  tRNA(Gly) + glycine + ATP = glycyl-tRNA(Gly) + AMP + diphosphate
- GlyQ, Glycyl-tRNA synthetase alpha subunit (COG0752; EC 6.1.1.14): FFV09_RS02960 (WP_141446301.1, 293 aa)
  tRNA(Gly) + glycine + ATP = glycyl-tRNA(Gly) + AMP + diphosphate
- HisS, Histidyl-tRNA synthetase (COG0124; EC 6.1.1.21): FFV09_RS03770 (WP_141446443.1, 419 aa)
  tRNA(His) + L-histidine + ATP = L-histidyl-tRNA(His) + AMP + diphosphate + H(+)
- IleS, Isoleucyl-tRNA synthetase (COG0060; EC 6.1.1.5): FFV09_RS02730 (WP_141446261.1, 1030 aa)
  tRNA(Ile) + L-isoleucine + ATP = L-isoleucyl-tRNA(Ile) + AMP + diphosphate
- LeuS, Leucyl-tRNA synthetase (COG0495; EC 6.1.1.4): FFV09_RS03165 (WP_141446337.1, 818 aa)
  tRNA(Leu) + L-leucine + ATP = L-leucyl-tRNA(Leu) + AMP + diphosphate
- LysU, Lysyl-tRNA synthetase (class II) (COG1190; EC 6.1.1.6): FFV09_RS10925 (WP_141447862.1, 503 aa)
  tRNA(Lys) + L-lysine + ATP = L-lysyl-tRNA(Lys) + AMP + diphosphate
- MetG, Methionyl-tRNA synthetase (COG0143; EC 6.1.1.10): FFV09_RS01310 (WP_141446004.1, 673 aa), FFV09_RS18445 (WP_141449191.1, 673 aa)
  tRNA(Met) + L-methionine + ATP = L-methionyl-tRNA(Met) + AMP + diphosphate
- PheS, Phenylalanyl-tRNA synthetase alpha subunit (COG0016; EC 6.1.1.20): FFV09_RS17565 (WP_141449031.1, 338 aa)
  tRNA(Phe) + L-phenylalanine + ATP = L-phenylalanyl-tRNA(Phe) + AMP + diphosphate + H(+)
- PheT, Phenylalanyl-tRNA synthetase beta subunit (COG0072; EC 6.1.1.20): FFV09_RS17570 (WP_141449032.1, 809 aa)
  tRNA(Phe) + L-phenylalanine + ATP = L-phenylalanyl-tRNA(Phe) + AMP + diphosphate + H(+)
- ProS, Prolyl-tRNA synthetase (COG0442; EC 6.1.1.15): FFV09_RS12785 (WP_141448188.1, 568 aa), FFV09_RS19760 (WP_141449429.1, 485 aa)
  tRNA(Pro) + L-proline + ATP = L-prolyl-tRNA(Pro) + AMP + diphosphate
- SerS, Seryl-tRNA synthetase (COG0172; EC 6.1.1.11): FFV09_RS11040 (WP_141447881.1, 427 aa), FFV09_RS13465 (WP_141448311.1, 442 aa)
  (1) tRNA(Ser) + L-serine + ATP = L-seryl-tRNA(Ser) + AMP + diphosphate + H(+). (2) tRNA(Sec) + L-serine + ATP = L-seryl-tRNA(Sec) + AMP + diphosphate + H(+)
- TrpS, Tryptophanyl-tRNA synthetase (COG0180; EC 6.1.1.2): FFV09_RS06625 (WP_141450373.1, 328 aa)
  tRNA(Trp) + L-tryptophan + ATP = L-tryptophyl-tRNA(Trp) + AMP + diphosphate + H(+)
- TyrS, Tyrosyl-tRNA synthetase (COG0162; EC 6.1.1.1): FFV09_RS20660 (WP_141449588.1, 432 aa)
  tRNA(Tyr) + L-tyrosine + ATP = L-tyrosyl-tRNA(Tyr) + AMP + diphosphate + H(+)
- ThrS, Threonyl-tRNA synthetase (COG0441; EC 6.1.1.3): FFV09_RS01530 (WP_141446045.1, 659 aa), FFV09_RS17710 (WP_141449057.1, 645 aa)
  tRNA(Thr) + L-threonine + ATP = L-threonyl-tRNA(Thr) + AMP + diphosphate + H(+)
- ValS, Valyl-tRNA synthetase (COG0525; EC 6.1.1.9): FFV09_RS04030 (WP_141446484.1, 890 aa)
  tRNA(Val) + L-valine + ATP = L-valyl-tRNA(Val) + AMP + diphosphate
Not found in this genome: GRS1 (COG0423), LysS (COG1384), SepRS (COG2024)

Pathway or system: Aminoacyl-tRNA synthetases.
